# miR-31-5p (seed GGCAAGA)

Organism: Gallus gallus
Source: TargetScanHuman 8.0
Method: default predictions from seed matches in 3' UTRs; a lower score predicts stronger repression; sites lie in this species' sequence aligned to the human 3' UTR, and genes are matched by the human symbol

Members: gga-miR-31-5p AGGCAAGAUGUUGGCAUAGCUG

Cumulative weighted context++ score -0.4 or lower (20):
APBB2, ATP8A1, DDTL, EGLN1, HOMER1, ISL1, KANK1, MAP4K5, NR5A2, NUMB, PKN2, PPP2R2A, PRKAR2A, PSEN1, RASA1, SGMS1, SLC6A6, TENM4, TFAP2C, TNS1

Score from -0.4 to -0.2 (32):
AL590483.1 AP000695.1 ARID2 ARRDC3 BAHD1 CLASP2 CTNND2 EBF3 FXR1 GRB10 KDELR2 LATS2 MAPK4 NCK1 PAPOLB PPP1R9A PRKCE RBMS1 RHOBTB1 RREB1 RSBN1 SATB2 SCN2A SEPHS1 SNX22
SOX11 SRSF1 TAF4 UBE2K VAPB YWHAE ZSWIM6

Score weaker than -0.2, or not scored (57):
AHSA2, ARID1A, ATL2, ATP11A, BAAT, BACH2, BEND4, BICD1, C6orf62, CACNB2, CAMK2D, CENPP, CEP85L, CHD6, CLCN3, COPS2, CSMD1, DACH1, DBNL, DGKH, DICER1, DMD, EFNA5, ELAPOR2, ELAVL2,
FIGN, FUBP1, GARRE1, GXYLT1, HEY2, HSPD1, JAZF1, JCAD, MALSU1, MAP3K1, MINAR1, MMP16, NCOA2, NFAT5, NUFIP2, PARPBP, PCDH8, POU2F1, QKI, RAP1GDS1, SOGA3, STAU2, TACC2, TIA1, TM9SF3,
TOLLIP, UBN1, UBN2, VAMP4, ZC3H12C, ZFHX4, ZNF618
